Organism: Rattus norvegicus (translated from human by orthology)
Evidence: text mining, prediction, high-throughput screens or automatic expansion of pathway diagrams; not curated as such by hand

Text-mined or predicted regulation:
- Transcription factors without a cited paper, each regulates transcription of [this gene product]: A0A8I5ZMQ8, E2f4, Egr1, Gata2, Gata3, Hnf4a, Mitf, Tfap2c, Zfp263 [PAZAR, DoRothEA confidence D]; A0A8I6AE94, A6KIC0, Elk1, Etv1, Hhex, Rxra, Tcf7, Tgif2 [ReMap, DoRothEA confidence D]; A6IQQ6, A6JMJ5 [ARACNe-GTEx, ReMap, DoRothEA confidence C]; Ets1 [ARACNe-GTEx, PAZAR, DoRothEA confidence D]

Target: A0A8I6ASJ8
Identifier: A0A8I6ASJ8